Chorismate biosynthesis in Clostridium putrefaciens

Class: Metabolic intermediate biosynthesis. Proteins placed by automatic annotation (unreviewed entries).

Sub-pathway: chorismate from D-erythrose 4-phosphate and phosphoenolpyruvate
Step 3 of 7: 3-dehydroquinate dehydratase (EC 4.2.1.10). Genes: aroQ (NCTC9836_01522, A0A381J7V1)
  3-dehydroquinate = 3-dehydroshikimate + H2O [RHEA:21096]
Step 4 of 7: shikimate dehydrogenase (NADP(+)) (EC 1.1.1.25). Genes: aroE (NCTC9836_01682, A0A381JAE8)
  shikimate + NADP(+) = 3-dehydroshikimate + NADPH + H(+) [RHEA:17737]
Step 5 of 7: shikimate kinase (EC 2.7.1.71). Genes: aroK (NCTC9836_01523, A0A381J9R8)
  shikimate + ATP = 3-phosphoshikimate + ADP + H(+) [RHEA:13121]
Step 6 of 7: 3-phosphoshikimate 1-carboxyvinyltransferase (EC 2.5.1.19). Genes: aroA (NCTC9836_01541, A0A381J7E8)
  3-phosphoshikimate + phosphoenolpyruvate = 5-O-(1-carboxyvinyl)-3-phosphoshikimate + phosphate [RHEA:21256]
Step 7 of 7: chorismate synthase (EC 4.2.3.5). Genes: aroC (NCTC9836_02136, A0A381J984)
  5-O-(1-carboxyvinyl)-3-phosphoshikimate = chorismate + phosphate [RHEA:21020]
